Organism: Bradymonas sediminis. Proteins placed by automatic annotation (unreviewed entries).

Sub-pathway: S-adenosylmethioninamine from S-adenosyl-L-methionine
Step 1 of 1: adenosylmethionine decarboxylase (EC 4.1.1.50). Genes: speD (DN745_05805, A0A2Z4FJK5)
  S-adenosyl-L-methionine + H(+) = S-adenosyl 3-(methylsulfanyl)propylamine + CO2 [RHEA:15981]

Pathway: S-adenosylmethioninamine biosynthesis (amine and polyamine biosynthesis) in Bradymonas sediminis.
